# Ascorbate and aldarate metabolism - Chryseobacterium arthrosphaerae
KEGG pathway carh00053
Organism: Chryseobacterium arthrosphaerae (Prokaryotes > Bacteria > Bacteroidota > Chryseobacterium)
Projected from a reference pathway through KEGG orthologs, so not all of it need apply to this organism.
Class: Metabolism > Carbohydrate metabolism

## UDP-GlcA/GalA biosynthesis, UDP-Glc => UDP-GlcA => UDP-GalA (module M00999, complete in this genome)
Step 1: UDP-glucose => UDP-glucuronate. UDP-glucose + H2O + 2 NAD+ <=> UDP-glucuronate + 2 NADH + 2 H+ (R00286, EC 1.1.1.22). Catalysed by UDPglucose 6-dehydrogenase: EGY05_23690.
Step 2: UDP-glucuronate <=> UDP-D-galacturonate (R01385, EC 5.1.3.6). Catalysed by UDP-glucuronate 4-epimerase: EGY05_21095.

## Further reactions
L-Gulonate <=> L-Gulono-1,4-lactone. L-Gulono-1,4-lactone + H2O <=> L-Gulonate (R02933, EC 3.1.1.17). Catalysed by gluconolactonase: EGY05_04800.
L-Ribulose 5-phosphate <=> D-Xylulose 5-phosphate (R05850, EC 5.1.3.4). Catalysed by L-ribulose-5-phosphate 4-epimerase: EGY05_13200.
L-Galactose => L-Galactono-1,4-lactone. L-Galactose + NAD+ <=> L-Galactono-1,4-lactone + NADH + H+ (R07675, EC 1.1.1.122). Catalysed by D-threo-aldose 1-dehydrogenase: EGY05_09370.
D-Glucuronolactone <=> D-Glucarate. D-Glucuronolactone + NAD+ + 2 H2O <=> D-Glucarate + NADH + H+ (R02957, EC 1.2.1.3). Catalysed by aldehyde dehydrogenase (NAD+): EGY05_10390, EGY05_13970.
2,5-Dioxopentanoate <=> 2-Oxoglutarate. 2,5-Dioxopentanoate + NADP+ + H2O <=> 2-Oxoglutarate + NADPH + H+ (R00264, EC 1.2.1.3). Catalysed by aldehyde dehydrogenase (NAD+): EGY05_10390, EGY05_13970.

## Modules complete in this genome
UDP-GlcA/GalA biosynthesis, UDP-Glc => UDP-GlcA => UDP-GalA (M00999)
